Organism: Halomonas elongata DSM 2581. Proteins placed by automatic annotation (unreviewed entries).

Member: enoyl-[acyl-carrier-protein] reductase (NADH) (EC 1.3.1.9); trans-2-enoyl-CoA reductase (NAD(+)) (EC 1.3.1.44). Genes: fabV (HELO_1411, E1V6G5)
  a 2,3-saturated acyl-[ACP] + NAD(+) = a (2E)-enoyl-[ACP] + NADH + H(+) [RHEA:10240]
  a 2,3-saturated acyl-CoA + NAD(+) = a (2E)-enoyl-CoA + NADH + H(+) [RHEA:18177]
Member: 3-hydroxyacyl-[acyl-carrier-protein] dehydratase (EC 4.2.1.59); trans-2-decenoyl-[acyl-carrier-protein] isomerase (EC 5.3.3.14). Genes: fabA (HELO_1270, E1V5P1)
  a (3R)-hydroxyacyl-[ACP] = a (2E)-enoyl-[ACP] + H2O [RHEA:13097]
  (3R)-hydroxydecanoyl-[ACP] = (2E)-decenoyl-[ACP] + H2O [RHEA:41860]
  (2E)-decenoyl-[ACP] = (3Z)-decenoyl-[ACP] [RHEA:23568]
Member: 3-oxoacyl-[acyl-carrier-protein] reductase (EC 1.1.1.100). Genes: fabG (HELO_1998, E1V9P8)
  a (3R)-hydroxyacyl-[ACP] + NADP(+) = a 3-oxoacyl-[ACP] + NADPH + H(+) [RHEA:17397]
Member: beta-ketoacyl-[acyl-carrier-protein] synthase I (EC 2.3.1.41). Genes: fabB (HELO_1269, E1V5P0)
  a fatty acyl-[ACP] + malonyl-[ACP] + H(+) = a 3-oxoacyl-[ACP] + holo-[ACP] + CO2 [RHEA:22836]
  (3Z)-decenoyl-[ACP] + malonyl-[ACP] + H(+) = 3-oxo-(5Z)-dodecenoyl-[ACP] + holo-[ACP] + CO2 [RHEA:54940]
Member: beta-ketoacyl-[acyl-carrier-protein] synthase I (EC 2.3.1.41); beta-ketoacyl-[acyl-carrier-protein] synthase II (EC 2.3.1.179). Genes: fabF (HELO_2000, E1V9Q0)
  a fatty acyl-[ACP] + malonyl-[ACP] + H(+) = a 3-oxoacyl-[ACP] + holo-[ACP] + CO2 [RHEA:22836]
  (9Z)-hexadecenoyl-[ACP] + malonyl-[ACP] + H(+) = 3-oxo-(11Z)-octadecenoyl-[ACP] + holo-[ACP] + CO2 [RHEA:55040]
Other members. Genes: acpP (HELO_1999, E1V9P9), accB (HELO_2181, E1VB04), wcbR (HELO_2407A, A0A1R4A4A8)

Pathway: fatty acid biosynthesis (lipid metabolism) in Halomonas elongata DSM 2581.
